Redox homeostasis > glutathione-based redox regulation > glutathione degradation > deaminated-glutathione amidase *(NLP2)
Solanum tuberosum, MapMan bin assignment (Mercator4 v7, UniTato)

Identifier: 9.2.2.3
Parent bin: Redox homeostasis > glutathione-based redox regulation > glutathione degradation

Genes assigned to this bin (1):
- Soltu.DM.05G025490
